Pathway: Other types of O-glycan biosynthesis - Nocardiopsis changdeensis
KEGG pathway ncg00514
Organism: Nocardiopsis changdeensis (Prokaryotes > Bacteria > Actinomycetota > Nocardiopsis)
Derived from the reference map by orthology, which does not show that the pathway is active here.
Only part of this genome's gene assignments is listed here.
Class: Metabolism > Glycan biosynthesis and metabolism

O-linked glycosylation is the attachment of monosaccharides to the hydroxyl groups of amino acids, mostly serine and threonine, and is found in eukaryotes, archaea and bacteria. O-glycans exhibit diverse types of modifications where the innermost monosaccharide is N-acetylgalactosamine (map00512), mannose in mammals (map00515), and others (this map) including N-acetylglucosamine, fucose, glucose, galactose, mannose in yeast and arabinose in plants.

## Reactions
* Dolichyl phosphate D-mannose + [Protein]-L-serine <=> Dolichyl phosphate + G13027 (R07620, EC 2.4.1.109). Catalysed by dolichyl-phosphate-mannose-protein mannosyltransferase: KGD84_04255.
